L-phenylalanine degradation in Elstera litoralis

Class: Amino-acid degradation. Proteins placed by automatic annotation (unreviewed entries).

Sub-pathway: acetoacetate and fumarate from L-phenylalanine
Step 1 of 6: phenylalanine 4-monooxygenase (EC 1.14.16.1). Genes: VZ95_05450 (A0A0F3IUY4)
  (6R)-L-erythro-5,6,7,8-tetrahydrobiopterin + L-phenylalanine + O2 = (4aS,6R)-4a-hydroxy-L-erythro-5,6,7,8-tetrahydrobiopterin + L-tyrosine [RHEA:20273]
